LPS core biosynthesis in Caulobacter zeae

Class: Bacterial outer membrane biogenesis. Proteins placed by automatic annotation (unreviewed entries).

Member: D-glycero-beta-D-manno-heptose 1-phosphate adenylyltransferase (EC 2.7.7.70); D-glycero-beta-D-manno-heptose-7-phosphate kinase (EC 2.7.1.167). Genes: hldE (SGCZBJ_24830, A0A2N5CYI2)
  D-glycero-beta-D-manno-heptose 1-phosphate + ATP + H(+) = ADP-D-glycero-beta-D-manno-heptose + diphosphate [RHEA:27465]
  D-glycero-beta-D-manno-heptose 7-phosphate + ATP = D-glycero-beta-D-manno-heptose 1,7-bisphosphate + ADP + H(+) [RHEA:27473]
Member: lipid IVA 3-deoxy-D-manno-octulosonic acid transferase (EC 2.4.99.12). Genes: SGCZBJ_05125 (A0A2N5DNX9)
  lipid IVA (E. coli) + CMP-3-deoxy-beta-D-manno-octulosonate = alpha-Kdo-(2->6)-lipid IVA (E. coli) + CMP + H(+) [RHEA:28066]
